Organism: Cucumis sativus L.
Source: MapMan bin assignment (PLAZA 5.0)

Fatty acyl omega-hydroxylase (2):
CsaV3_1G036060, CsaV3_6G000610

Fatty acyl in-chain hydroxylase (2):
CsaV3_6G004090, CsaV3_5G035630

Very-long-chain fatty acyl omega-hydroxylase (1):
CsaV3_7G030640

Omega-hydroxy fatty acyl dehydrogenase (2):
CsaV3_3G043880, CsaV3_7G034800

Monoacylglyceryl ester monomer biosynthesis (3):
CsaV3_5G008230, CsaV3_3G034040, CsaV3_6G000600

Acyl-reduction pathway (3):
CsaV3_6G014940, CsaV3_6G014930, CsaV3_1G014400

Alkane-forming pathway (15):
CsaV3_1G029420 CsaV3_2G011470 CsaV3_3G007770 CsaV3_3G010290 CsaV3_3G010300 CsaV3_3G010310 CsaV3_3G011020 CsaV3_3G029940 CsaV3_3G039690 CsaV3_4G017410 CsaV3_4G029030 CsaV3_5G000250 CsaV3_6G006560 CsaV3_6G008970 CsaV3_6G033730

MapMan bin: Cell wall organisation > cutin and suberin > cuticular lipid formation
Identifier: 21.9.1
Parent bin: Cell wall organisation > cutin and suberin
Child terms with annotated genes: Cell wall organisation > cutin and suberin > cuticular lipid formation > fatty acyl omega-hydroxylase (CYP86A) (2); Cell wall organisation > cutin and suberin > cuticular lipid formation > fatty acyl in-chain hydroxylase (2); Cell wall organisation > cutin and suberin > cuticular lipid formation > very-long-chain fatty acyl omega-hydroxylase (CYP86B) (1); Cell wall organisation > cutin and suberin > cuticular lipid formation > omega-hydroxy fatty acyl dehydrogenase (2); Cell wall organisation > cutin and suberin > cuticular lipid formation > monoacylglyceryl ester monomer biosynthesis (3); Cell wall organisation > cutin and suberin > cuticular lipid formation > acyl-reduction pathway (3); Cell wall organisation > cutin and suberin > cuticular lipid formation > alkane-forming pathway (15)
